A KEGG organism pathway
Organism: Stutzerimonas decontaminans (Prokaryotes > Bacteria > other Gammaproteobacteria > Stutzerimonas)
Derived from the reference map by orthology, which does not show that the pathway is active here.

## Reaction sequence 1
1. Pyruvate + Thiamin diphosphate => 2-(alpha-Hydroxyethyl)thiamine diphosphate. Pyruvate + Thiamin diphosphate <=> 2-(alpha-Hydroxyethyl)thiamine diphosphate + CO2 (R00014, EC 1.2.4.1). Catalysed by pyruvate dehydrogenase E1 component subunit beta: UIB01_11350; pyruvate dehydrogenase E1 component: aceE (UIB01_01990).
2. 2-(alpha-Hydroxyethyl)thiamine diphosphate + Enzyme N6-(lipoyl)lysine <=> [Dihydrolipoyllysine-residue acetyltransferase] S-acetyldihydrolipoyllysine + Thiamin diphosphate (R03270, EC 1.2.4.1). Catalysed by pyruvate dehydrogenase E1 component subunit beta: UIB01_11350; pyruvate dehydrogenase E1 component: aceE.
3. [Dihydrolipoyllysine-residue acetyltransferase] S-acetyldihydrolipoyllysine <=> Acetyl-CoA + Enzyme N6-(dihydrolipoyl)lysine. Acetyl-CoA + Enzyme N6-(dihydrolipoyl)lysine <=> CoA + [Dihydrolipoyllysine-residue acetyltransferase] S-acetyldihydrolipoyllysine (R02569, EC 2.3.1.12). Catalysed by pyruvate dehydrogenase E2 component (dihydrolipoyllysine-residue acetyltransferase): UIB01_01985, UIB01_11345.
Alternative to steps 1-3: Pyruvate => Acetyl-CoA. Pyruvate + CoA + NAD+ <=> Acetyl-CoA + CO2 + NADH + H+ (R00209, EC 1.2.1.104). Catalysed by pyruvate dehydrogenase E1 component subunit beta: UIB01_11350; pyruvate dehydrogenase E1 component: aceE; dihydrolipoyl dehydrogenase: UIB01_12650; pyruvate dehydrogenase E2 component (dihydrolipoyllysine-residue acetyltransferase): UIB01_01985, UIB01_11345.
4. Enzyme N6-(dihydrolipoyl)lysine <=> Enzyme N6-(lipoyl)lysine. Enzyme N6-(dihydrolipoyl)lysine + NAD+ <=> Enzyme N6-(lipoyl)lysine + NADH + H+ (R07618, EC 1.8.1.4). Catalysed by dihydrolipoyl dehydrogenase: UIB01_12650.

## Reaction sequence 2
1. Acetyl-CoA <=> Acetyl phosphate. Acetyl-CoA + Orthophosphate <=> CoA + Acetyl phosphate (R00230, EC 2.3.1.8). Catalysed by phosphate acetyltransferase: UIB01_20515; phosphate acetyltransferase: UIB01_05090.
2. Acetyl phosphate <=> Acetate. ATP + Acetate <=> ADP + Acetyl phosphate (R00315, EC 2.7.2.1). Catalysed by acetate kinase: UIB01_05095, UIB01_20520.

## Reaction sequence 3 (genes listed for only part of it)
1. Phosphoenolpyruvate => Oxaloacetate. Orthophosphate + Oxaloacetate <=> H2O + Phosphoenolpyruvate + CO2 (R00345, EC 4.1.1.31). Catalysed by phosphoenolpyruvate carboxylase: UIB01_07310.
2. Oxaloacetate <=> (S)-Malate. Reaction R00343. No gene is listed for this step.
3. (S)-Malate <=> Pyruvate + CO2. (S)-Malate + NADP+ <=> Pyruvate + CO2 + NADPH + H+ (R00216, EC 1.1.1.40). Catalysed by malate dehydrogenase (oxaloacetate-decarboxylating)(NADP+): UIB01_18825.
4. Pyruvate <=> Phosphoenolpyruvate. Reaction R00206. No gene is listed for this step.

## Further reactions
Pyruvate <=> Phosphoenolpyruvate. ATP + Pyruvate + H2O <=> AMP + Phosphoenolpyruvate + Orthophosphate (R00199, EC 2.7.9.2). Catalysed by pyruvate, water dikinase: UIB01_11775.
Phosphoenolpyruvate => Pyruvate. ATP + Pyruvate <=> ADP + Phosphoenolpyruvate (R00200, EC 2.7.1.40). Catalysed by pyruvate kinase: UIB01_05485, UIB01_10115, UIB01_16410.
Acetate <=> Acetyl adenylate. ATP + Acetate <=> Diphosphate + Acetyl adenylate (R00316, EC 6.2.1.1). Catalysed by acetyl-CoA synthetase: UIB01_13445.
Acetyl adenylate <=> Acetyl-CoA. Acetyl adenylate + CoA <=> AMP + Acetyl-CoA (R00236, EC 6.2.1.1). Catalysed by acetyl-CoA synthetase: UIB01_13445.
Acetyl-CoA => Acetoacetyl-CoA. 2 Acetyl-CoA <=> CoA + Acetoacetyl-CoA (R00238, EC 2.3.1.9). Catalysed by acetyl-CoA C-acetyltransferase: UIB01_12425, UIB01_12570, UIB01_16595, UIB01_20550.
Acetyl-CoA => (S)-Malate. (S)-Malate + CoA <=> Acetyl-CoA + H2O + Glyoxylate (R00472, EC 2.3.3.9). Catalysed by malate synthase: UIB01_01750, UIB01_19425.
Pyruvate => Oxaloacetate. ATP + Pyruvate + HCO3- <=> ADP + Orthophosphate + Oxaloacetate (R00344, EC 6.4.1.1). Catalysed by pyruvate carboxylase subunit A: UIB01_20865; pyruvate carboxylase subunit B: UIB01_20860.
Oxaloacetate => Pyruvate. Oxaloacetate <=> Pyruvate + CO2 (R00217, EC 4.1.1.112). Catalysed by oxaloacetate decarboxylase: UIB01_02505.
Acetate <=> Acetyl-CoA. Succinyl-CoA + Acetate <=> Acetyl-CoA + Succinate (R10343, EC 2.8.3.18). Catalysed by succinyl-CoA:acetate CoA-transferase: UIB01_02460, UIB01_06975.
Acetyl-CoA => Malonyl-CoA. ATP + Acetyl-CoA + HCO3- <=> ADP + Orthophosphate + Malonyl-CoA (R00742, EC 6.4.1.2). Catalysed by acetyl-CoA carboxylase, biotin carboxylase subunit: UIB01_16880; acetyl-CoA carboxylase carboxyl transferase subunit alpha: UIB01_14290; acetyl-CoA carboxylase carboxyl transferase subunit beta: UIB01_13120; acetyl-CoA carboxylase biotin carboxyl carrier protein: UIB01_16875.
Acetyl-CoA => alpha-Isopropylmalate. alpha-Isopropylmalate + CoA <=> Acetyl-CoA + 3-Methyl-2-oxobutanoic acid + H2O (R01213, EC 2.3.3.13). Catalysed by 2-isopropylmalate synthase: UIB01_05960, UIB01_16695.
(R)-Lactate => Pyruvate. (R)-Lactate + Acceptor <=> Pyruvate + Reduced acceptor (R00297, EC 1.1.99.6). Catalysed by D-lactate dehydrogenase: UIB01_17220.
(R)-Lactate <=> Pyruvate. (R)-Lactate + NAD+ <=> Pyruvate + NADH + H+ (R00704, EC 1.1.1.28). Catalysed by D-lactate dehydrogenase: UIB01_20760.
Oxaloacetate <=> Phosphoenolpyruvate. ATP + Oxaloacetate <=> ADP + Phosphoenolpyruvate + CO2 (R00341, EC 4.1.1.49). Catalysed by phosphoenolpyruvate carboxykinase (ATP): UIB01_20235.
Phosphoenolpyruvate => Pyruvate. Nucleoside triphosphate + Pyruvate <=> NDP + Phosphoenolpyruvate (R02320, EC 2.7.1.40). Catalysed by pyruvate kinase: UIB01_05485, UIB01_10115, UIB01_16410.
Oxaloacetate => Pyruvate. Oxaloacetate + 2 Sodium cation <=> Pyruvate + CO2 + 2 Sodium cation (R12212, EC 7.2.4.2). Catalysed by oxaloacetate decarboxylase (Na+ extruding) subunit alpha: UIB01_15165; oxaloacetate decarboxylase (Na+ extruding) subunit gamma: UIB01_15170; carboxybiotin decarboxylase: UIB01_15160.
(S)-Malate <=> Fumarate. (S)-Malate <=> Fumarate + H2O (R01082, EC 4.2.1.2). Catalysed by fumarate hydratase, class I: UIB01_16425; fumarate hydratase, class II: UIB01_13565.
(S)-Malate <=> Oxaloacetate. (S)-Malate + FAD <=> Oxaloacetate + FADH2 (R01257, EC 1.1.5.4). Catalysed by malate dehydrogenase (quinone): UIB01_03165, UIB01_04975.
Ethanol <=> Acetaldehyde. Ethanol + NADP+ <=> Acetaldehyde + NADPH + H+ (R00746, EC 1.1.1.2). Catalysed by alcohol dehydrogenase (NADP+): UIB01_05955.
Acetaldehyde <=> Acetyl-CoA. Acetaldehyde + CoA + NAD+ <=> Acetyl-CoA + NADH + H+ (R00228, EC 1.2.1.10). Catalysed by acetaldehyde/propanal dehydrogenase: UIB01_22745.
Acetaldehyde <=> Acetate. Acetaldehyde + NAD+ + H2O <=> Acetate + NADH + H+ (R00710, EC 1.2.1.3). Catalysed by alcohol / (R,R)-butanediol / aldehyde dehydrogenase: UIB01_02205.
Acetaldehyde <=> Acetate. Acetaldehyde + NADP+ + H2O <=> Acetate + NADPH + H+ (R00711, EC 1.2.1.-). Catalysed by aldehyde dehydrogenase: UIB01_02830, UIB01_10075, UIB01_11590.
Ethanol <=> Acetaldehyde. Ethanol + NAD+ <=> Acetaldehyde + NADH + H+ (R00754, EC 1.1.1.1). Catalysed by S-(hydroxymethyl)glutathione dehydrogenase / alcohol dehydrogenase: UIB01_14240; alcohol dehydrogenase, propanol-preferring: UIB01_03815, UIB01_21940; alcohol / (R,R)-butanediol / aldehyde dehydrogenase: UIB01_02205.
(R)-S-Lactoylglutathione => (R)-Lactate. (R)-S-Lactoylglutathione + H2O <=> Glutathione + (R)-Lactate (R01736, EC 3.1.2.6). Catalysed by hydroxyacylglutathione hydrolase: UIB01_05065, UIB01_10710.
(R)-Lactaldehyde <=> Methylglyoxal. (R)-Lactaldehyde + NAD+ <=> Methylglyoxal + NADH + H+ (R02527, EC 1.1.1.79). Catalysed by glyoxylate/hydroxypyruvate reductase: UIB01_14105.
Methylglyoxal => Pyruvate. Methylglyoxal + NAD+ + H2O <=> Pyruvate + NADH + H+ (R00203, EC 1.2.1.22). Catalysed by lactaldehyde dehydrogenase / glycolaldehyde dehydrogenase: UIB01_10100.
(S)-Lactaldehyde => (S)-Lactate. (S)-Lactaldehyde + NAD+ + H2O <=> (S)-Lactate + NADH + H+ (R01446, EC 1.2.1.22). Catalysed by lactaldehyde dehydrogenase / glycolaldehyde dehydrogenase: UIB01_10100.
(R)-S-Lactoylglutathione <=> Methylglyoxal. (R)-S-Lactoylglutathione <=> Glutathione + Methylglyoxal (R02530, EC 4.4.1.5). Catalysed by lactoylglutathione lyase: UIB01_06595, UIB01_16130.
Ethanol <=> Acetaldehyde. Ethanol + 2 Ferricytochrome c <=> 2 Ferrocytochrome c + Acetaldehyde + 2 H+ (R05198, EC 1.1.2.8). Catalysed by alcohol dehydrogenase (cytochrome c): UIB01_10620, UIB01_10650.

## Other genes on the map
UIB01_19595: 5-carboxymethyl-2-hydroxymuconate delta-isomerase [K29029; EC 5.3.2.2]

This pathway is Pyruvate metabolism - Stutzerimonas decontaminans.
KEGG pathway pstu00620
Class: Metabolism > Carbohydrate metabolism

## Modules complete in this genome
Phosphate acetyltransferase-acetate kinase pathway, acetyl-CoA => acetate (M00579)
Pyruvate oxidation, pyruvate => acetyl-CoA (M00307)
